Phytohormone action > auxin > transport
Lupinus albus, MapMan bin assignment (PLAZA 5.0)

Identifier: 11.2.4
Parent bin: Phytohormone action > auxin
Child terms with annotated genes: Phytohormone action > auxin > transport > polar auxin transport (20); Phytohormone action > auxin > transport > auxin efflux transporter (PILS) (14); Phytohormone action > auxin > transport > auxin efflux transporter (ABCB19) (1)

Phytohormone action > auxin > transport > polar auxin transport (20):
- Lalb_Chr12g0199691
- Lalb_Chr20g0108321
- Lalb_Chr05g0219481
- Lalb_Chr14g0370591
- Lalb_Chr16g0386981
- Lalb_Chr18g0055241
- Lalb_Chr25g0284121
- Lalb_Chr06g0174881
- Lalb_Chr19g0126691
- Lalb_Chr22g0357581
- Lalb_Chr16g0384961
- Lalb_Chr25g0284131
- Lalb_Chr20g0108331
- Lalb_Chr15g0086711
- Lalb_Chr14g0365691
- Lalb_Chr21g0318971
- Lalb_Chr13g0299831
- Lalb_Chr12g0197791
- Lalb_Chr21g0318281
- Lalb_Chr24g0398181

Phytohormone action > auxin > transport > auxin efflux transporter (PILS) (14):
- Lalb_Chr01g0023991
- Lalb_Chr04g0258621
- Lalb_Chr05g0214891
- Lalb_Chr05g0229451
- Lalb_Chr05g0229461
- Lalb_Chr05g0229551
- Lalb_Chr05g0229561
- Lalb_Chr05g0229571
- Lalb_Chr07g0195481
- Lalb_Chr09g0324781
- Lalb_Chr10g0095511
- Lalb_Chr16g0380241
- Lalb_Chr17g0338721
- Lalb_Chr19g0123881

Phytohormone action > auxin > transport > auxin efflux transporter (ABCB19) (1):
Lalb_Chr02g0159651
